5-phospho-alpha-D-ribose 1-diphosphate biosynthesis in Luteimonas gilva

Class: Metabolic intermediate biosynthesis. Proteins placed by automatic annotation (unreviewed entries).

Sub-pathway: 5-phospho-alpha-D-ribose 1-diphosphate from D-ribose 5-phosphate (route I)
Step 1 of 1: ribose-phosphate diphosphokinase (EC 2.7.6.1). Genes: prs (FCE95_07030, A0A4U5JVR3)
  D-ribose 5-phosphate + ATP = 5-phospho-alpha-D-ribose 1-diphosphate + AMP + H(+) [RHEA:15609]
